Organism: Mycobacterium szulgai. Proteins placed by automatic annotation (unreviewed entries).

Sub-pathway: iminoaspartate from L-aspartate (oxidase route)
Step 1 of 1: L-aspartate oxidase (EC 1.4.3.16). Genes: AWC27_12700 (A0A1X2DNH6)
  L-aspartate + O2 = iminosuccinate + H2O2 [RHEA:25876]

Sub-pathway: nicotinate D-ribonucleotide from nicotinate
Step 1 of 1: nicotinate phosphoribosyltransferase (EC 6.3.4.21). Genes: AWC27_13675 (A0A1X2DKV6)
  5-phospho-alpha-D-ribose 1-diphosphate + nicotinate + ATP + H2O = nicotinate beta-D-ribonucleotide + ADP + phosphate + diphosphate [RHEA:36163]

Sub-pathway: quinolinate from iminoaspartate
Step 1 of 1: quinolinate synthase (EC 2.5.1.72). Genes: nadA (AWC27_12705, A0A1X2DNK7)
  iminosuccinate + dihydroxyacetone phosphate = quinolinate + phosphate + 2 H2O + H(+) [RHEA:25888]

Sub-pathway: nicotinate D-ribonucleotide from quinolinate
Step 1 of 1: nicotinate-nucleotide diphosphorylase (carboxylating) (EC 2.4.2.19). Genes: AWC27_12695 (A0A1X2DNJ2)
  nicotinate beta-D-ribonucleotide + CO2 + diphosphate = quinolinate + 5-phospho-alpha-D-ribose 1-diphosphate + 2 H(+) [RHEA:12733]

Sub-pathway: deamido-NAD(+) from nicotinate D-ribonucleotide
Step 1 of 1: nicotinate-nucleotide adenylyltransferase (EC 2.7.7.18). Genes: nadD (AWC27_21055, A0A1X2F5L3)
  nicotinate beta-D-ribonucleotide + ATP + H(+) = deamido-NAD(+) + diphosphate [RHEA:22860]

Sub-pathway: NAD(+) from deamido-NAD(+) (L-Gln route)
Step 1 of 1: NAD(+) synthase (glutamine-hydrolyzing) (EC 6.3.5.1). Genes: nadE (AWC27_24605, A0A1X2EXA6)
  deamido-NAD(+) + L-glutamine + ATP + H2O = L-glutamate + AMP + diphosphate + NAD(+) + H(+) [RHEA:24384]

Pathway: NAD(+) biosynthesis (cofactor biosynthesis) in Mycobacterium szulgai.
